A KEGG organism pathway
Organism: Chitinophaga horti (Prokaryotes > Bacteria > Bacteroidota > Chitinophaga)
Projected from a reference pathway through KEGG orthologs, so not all of it need apply to this organism.
Only part of this genome's gene assignments is listed here.

Reaction sequence 1
1. D-Fructose 6-phosphate <=> D-Mannose 6-phosphate. D-Mannose 6-phosphate <=> D-Fructose 6-phosphate (R00772, EC 5.3.1.8). Catalysed by mannose-6-phosphate isomerase: manA (MKQ68_08305).
2. D-Mannose 6-phosphate <=> D-Mannose 1-phosphate (R01818, EC 5.4.2.8). Catalysed by phosphomannomutase: glmM (MKQ68_02005).
3. D-Mannose 1-phosphate => GDP-mannose. GTP + D-Mannose 1-phosphate <=> Diphosphate + GDP-mannose (R00885, EC 2.7.7.13). Catalysed by mannose-1-phosphate guanylyltransferase: MKQ68_22330.

Reaction sequence 2
1. GDP-mannose => GDP-4-dehydro-6-deoxy-D-mannose. GDP-mannose <=> GDP-4-dehydro-6-deoxy-D-mannose + H2O (R00888, EC 4.2.1.47). Catalysed by GDPmannose 4,6-dehydratase: gmd (MKQ68_19945).
2. GDP-4-dehydro-6-deoxy-D-mannose => GDP-L-fucose. GDP-L-fucose + NADP+ <=> GDP-4-dehydro-6-deoxy-D-mannose + NADPH + H+ (R05692, EC 1.1.1.271). Catalysed by GDP-L-fucose synthase: MKQ68_19950.

Further reactions
D-Fructose 6-phosphate => D-Fructose 1,6-bisphosphate. ATP + D-Fructose 6-phosphate <=> ADP + D-Fructose 1,6-bisphosphate (R00756, EC 2.7.1.11). Catalysed by 6-phosphofructokinase 1: pfkA (MKQ68_14610).
D-Fructose 1,6-bisphosphate => D-Fructose 6-phosphate. D-Fructose 1,6-bisphosphate + H2O <=> D-Fructose 6-phosphate + Orthophosphate (R00762, EC 3.1.3.11). Catalysed by fructose-1,6-bisphosphatase I: fbp (MKQ68_06520).
D-Fructose 1,6-bisphosphate <=> D-Glyceraldehyde 3-phosphate. D-Fructose 1,6-bisphosphate <=> Glycerone phosphate + D-Glyceraldehyde 3-phosphate (R01068, EC 4.1.2.13). Catalysed by fructose-bisphosphate aldolase, class II: fbaA (MKQ68_09265).
D-Glyceraldehyde 3-phosphate <=> Glycerone phosphate (R01015, EC 5.3.1.1). Catalysed by triosephosphate isomerase (TIM): tpiA (MKQ68_04125).
D-Fructose 1-phosphate <=> Glycerone phosphate + D-Glyceraldehyde (R02568, EC 4.1.2.13). Catalysed by fructose-bisphosphate aldolase, class II: fbaA.
L-Rhamnose <=> L-Rhamnulose (R02437, EC 5.3.1.14). Catalysed by L-rhamnose isomerase / sugar isomerase: MKQ68_09475.
D-Sorbitol <=> D-Fructose. D-Sorbitol + NAD+ <=> D-Fructose + NADH + H+ (R00875, EC 1.1.1.14). Catalysed by L-iditol 2-dehydrogenase: MKQ68_17060.
alpha-D-Glucose <=> D-Fructose (R00878, EC 5.3.1.5). Catalysed by xylose isomerase: xylA (MKQ68_02350).
D-Allose 6-phosphate <=> D-Allulose 6-phosphate (R09030, EC 5.3.1.6). Catalysed by ribose 5-phosphate isomerase B: rpiB (MKQ68_20745).
L-Fucose => L-Fucono-1,5-lactone. L-Fucose + NAD+ <=> L-Fucono-1,5-lactone + NADH + H+ (R08926, EC 1.1.1.122). Catalysed by D-threo-aldose 1-dehydrogenase: MKQ68_12290.
L-Fucono-1,5-lactone => L-Fuconate. L-Fucono-1,5-lactone + H2O <=> L-Fuconate (R10689, EC 3.1.1.120). Catalysed by L-fucono-1,5-lactonase: MKQ68_10650, MKQ68_15635.
beta-L-Fucopyranose => L-Fucono-1,5-lactone. beta-L-Fucopyranose + NADP+ <=> L-Fucono-1,5-lactone + NADPH + H+ (R13105, EC 1.1.1.435). Catalysed by L-fucose dehydrogenase: MKQ68_15630.
D-Mannitol 1-phosphate <=> Mannitol. D-Mannitol 1-phosphate + H2O <=> Mannitol + Orthophosphate (R02167, EC 3.1.3.22). Catalysed by mannitol-1-/sugar-/sorbitol-6-/2-deoxyglucose-6-phosphatase: hxpB (MKQ68_16370).

This pathway is Fructose and mannose metabolism - Chitinophaga horti.
KEGG pathway chor00051
Class: Metabolism > Carbohydrate metabolism

Modules complete in this genome
GDP-L-Fuc biosynthesis, GDP-Man => GDP-L-Fuc (M01016)
GDP-Man biosynthesis, Fru-6P => GDP-Man (M01000)
